MapMan bin: Cell cycle organisation > mitosis and meiosis > chromatin condensation > condensin I complex
Species: Durio zibethinus
Database: MapMan bin assignment (PLAZA 5.0)
Identifier: 13.3.1.2
Parent bin: Cell cycle organisation > mitosis and meiosis > chromatin condensation
Child terms with annotated genes: Cell cycle organisation > mitosis and meiosis > chromatin condensation > condensin I complex > component CAP-D2A (2); Cell cycle organisation > mitosis and meiosis > chromatin condensation > condensin I complex > component CAP-G (1); Cell cycle organisation > mitosis and meiosis > chromatin condensation > condensin I complex > component CAP-H (2)

Cell cycle organisation > mitosis and meiosis > chromatin condensation > condensin I complex > component CAP-D2A (2):
- Duzib093G2200
- Duzib106G0250

Cell cycle organisation > mitosis and meiosis > chromatin condensation > condensin I complex > component CAP-G (1):
- Duzib133G0311

Cell cycle organisation > mitosis and meiosis > chromatin condensation > condensin I complex > component CAP-H (2):
- Duzib138G0684
- Duzib211G0477
